DNA replication in Pandoraea iniqua

Class: Genetic information processing. Proteins placed by automatic annotation (unreviewed entries).

Member: ribonucleoside-diphosphate reductase (EC 1.17.4.1). Genes: PIN31115_04745 (A0A5E4YM22), PIN31115_04743 (A0A5E4YTT0)
  a 2'-deoxyribonucleoside 5'-diphosphate + [thioredoxin]-disulfide + H2O = a ribonucleoside 5'-diphosphate + [thioredoxin]-dithiol [RHEA:23252]
